Thymidylate biosynthesis in Muriicola soli MMS17-SY002

Genome GCF_004139715.1 (Bacteroidota); 2 of 7 orthologous groups present.

- Dut, dUTP pyrophosphatase (dUTPase) (COG0756; EC 3.6.1.23): EQY75_RS13380 (WP_129606665.1, 144 aa)
  dUTP + H2O = dUMP + diphosphate + H(+)
- ThyA, Thymidylate synthase (COG0207; EC 2.1.1.45): EQY75_RS01680 (WP_129602296.1, 274 aa)
  dUMP + (6R)-5,10-methylene-5,6,7,8-tetrahydrofolate = 7,8-dihydrofolate + dTMP
Not found in this genome: NrdD (COG1328), Dcd (COG0717), Dut2 (COG4508), ThyX (COG1351), Tmk (COG0125)
